2494702.15 (emmamglass/ProbioticsAndWomensHealth): Drug metabolism - other enzymes
Organism: Enterobacter huaxiensis
13 reactions and 12 genes.
The model file names no subsystems; reactions are grouped by the subsystem or pathway that their identifiers have in BiGG, VMH, KEGG or MetaCyc, so a group may be only a fragment of its pathway.
Gene identifiers with a prefix, such as ecle:ECNIH2_04115, appear to be sequence matches in KEGG and can belong to other species.

- 5-FU + 5-Deoxyribose-1-phosphate -> Doxifluridine + Phosphate in the cytosol. 5'-deoxy-5-fluorouridine:phosphate deoxy-alpha-D-ribosyltransferase (EC 2.4.2.4), encoded by ecle:ECNIH2_04115.
- 5'-Deoxy-5-fluorocytidine + H2O + H+ <-> Doxifluridine + NH3 in the cytosol. 5'-deoxy-5-fluorocytidine aminohydrolase (EC 3.5.4.5), encoded by ebg:FAI37_14090 or dau:Daud_2046.
- deoxyribose-1-phosphate + 5-FU -> Floxuridine + Phosphate in the cytosol. 5-fluorodeoxyuridine:phosphate deoxy-alpha-D-ribosyltransferase (EC 2.4.2.4), encoded by ecle:ECNIH2_04115.
- ATP + Floxuridine <-> 5-Fluorodeoxyuridine monophosphate + ADP + H+ in the cytosol. ATP:5-fluorodeoxyuridine 5'-phosphotransferase (EC 2.7.1.21), encoded by ecle:ECNIH2_12730.
- Acetylhydrazine + Acetyl-CoA -> Diacetylhydrazine + CoA in the cytosol. acetyl-CoA:acetylhydrazine N-acetyltransferase (EC 2.3.1.5), encoded by mfj:MFLOJ_40720.
- Isoniazid + Acetyl-CoA -> N-Acetylisoniazid + CoA in the cytosol. acetyl-CoA: isoniazid N-acetyltransferase (EC 2.3.1.5), encoded by mfj:MFLOJ_40720.
- 6-Methylmercaptopurine + PRPP <-> 6-Methylthioinosine-5'-monophosphate + PPi + H+ in the cytosol. 6-Methylthiopurine 5'-Monophosphate Ribonucleotide:Diphosphate Phospho-D-Ribosyltransferase (EC 2.4.2.8), encoded by enc:ECL_00930.
- Mercaptopurine + PRPP <-> 6-Thioinosine 5'-monophosphate + PPi + H+ in the cytosol. 6-Thioinosine 5'-Monophosphate:Diphosphate Phospho-D-Ribosyltransferase (EC 2.4.2.8), encoded by enc:ECL_00930.
- 6-Thioinosine 5'-monophosphate + H2O + NAD <-> 6-Thioxanthine 5'-monophosphate + NADH + H+ in the cytosol. 6-thioinosine 5'-monophosphate:NAD+ oxidoreductase (EC 1.1.1.205), encoded by echg:FY206_18160 or cag:Cagg_3391.
- H2O + ATP + L-Glutamine + 6-Thioxanthine 5'-monophosphate <-> 6-Thioguanosine monophosphate + PPi + AMP + L-Glutamate + 3 H+ in the cytosol. 6-Thioxanthine 5'-Monophosphate:L-Glutamine Amido-Ligase (Amp-Forming) (EC 6.3.5.2), encoded by ecle:ECNIH2_16800.
- Thioguanine + PRPP <-> PPi + H+ + 6-Thioguanosine monophosphate in the cytosol. 6-Thioguanosine Monophosphate:Diphosphate Phospho-D-Ribosyltransferase (EC 2.4.2.8), encoded by enc:ECL_00930.
- Ribose 1-phosphate + 5-FU -> 5-Fluorouridine + Phosphate in the cytosol. 5-fluorouridine:phosphate alpha-D-ribosyltransferase (EC 2.4.2.3), encoded by enc:ECL_04964.
- ATP + 5-Fluorouridine <-> 5-Fluorouridine monophosphate + ADP + H+ in the cytosol. ATP:5-fluorouridine 5'-phosphotransferase (EC 2.7.1.48), encoded by psub:Pelsub_P2740 or lax:APT61_07635.